# Nicotinate and nicotinamide metabolism - Moellerella wisconsensis
KEGG pathway mwi00760
Organism: Moellerella wisconsensis (Prokaryotes > Bacteria > Enterobacteria > Moellerella)
Projected from a reference pathway through KEGG orthologs, so not all of it need apply to this organism.
Class: Metabolism > Metabolism of cofactors and vitamins

NAD biosynthesis, aspartate => quinolinate => NAD (module M00115, complete in this genome):
1. L-Aspartate => Iminoaspartate. L-Aspartate + Oxygen <=> Iminoaspartate + Hydrogen peroxide (R00481, EC 1.4.3.16). Catalysed by L-aspartate oxidase: nadB (MNY66_10565).
2. Iminoaspartate => Quinolinate. Quinolinate + 2 H2O + Orthophosphate <=> Iminoaspartate + Glycerone phosphate (R04292, EC 2.5.1.72). Catalysed by quinolinate synthase: nadA (MNY66_03950).
3. Quinolinate => Nicotinate D-ribonucleotide. Nicotinate D-ribonucleotide + Diphosphate + CO2 <=> Quinolinate + 5-Phospho-alpha-D-ribose 1-diphosphate (R03348, EC 2.4.2.19). Catalysed by nicotinate-nucleotide pyrophosphorylase (carboxylating): nadC (MNY66_11150).
4. Nicotinate D-ribonucleotide <=> Deamino-NAD+. ATP + Nicotinate D-ribonucleotide <=> Diphosphate + Deamino-NAD+ (R03005, EC 2.7.7.1, 2.7.7.18). Catalysed by nicotinate-nucleotide adenylyltransferase: nadD (MNY66_03670); HTH-type transcriptional regulator, transcriptional repressor of NAD biosynthesis genes: nadR (MNY66_13315).
5. Deamino-NAD+ => NAD+. ATP + Deamino-NAD+ + L-Glutamine + H2O <=> AMP + Diphosphate + NAD+ + L-Glutamate (R00257, EC 6.3.5.1). Catalysed by NAD+ synthase (glutamine-hydrolysing): MNY66_10455.

Further reactions:
- Succinate semialdehyde => Succinate. Succinate semialdehyde + NAD+ + H2O <=> Succinate + NADH + H+ (R00713, EC 1.2.1.16). Catalysed by succinate-semialdehyde dehydrogenase / glutarate-semialdehyde dehydrogenase: MNY66_12715.
- Succinate semialdehyde => Succinate. Succinate semialdehyde + NADP+ + H2O <=> Succinate + NADPH + H+ (R00714, EC 1.2.1.16, 1.2.1.79). Catalysed by succinate-semialdehyde dehydrogenase / glutarate-semialdehyde dehydrogenase: MNY66_12715.
- Nicotinate D-ribonucleotide <=> Nicotinate. Nicotinate D-ribonucleotide + Diphosphate + ADP + Orthophosphate <=> Nicotinate + 5-Phospho-alpha-D-ribose 1-diphosphate + ATP + H2O + H+ (R01724, EC 6.3.4.21). Catalysed by nicotinate phosphoribosyltransferase: pncB (MNY66_05105).
- Nicotinate D-ribonucleotide => Nicotinate D-ribonucleoside. Nicotinate D-ribonucleotide + H2O <=> Nicotinate D-ribonucleoside + Orthophosphate (R03346, EC 3.1.3.5). Catalysed by 5'/3'-nucleotidase: surE (MNY66_03020); 5'-nucleotidase / UDP-sugar diphosphatase: ushA (MNY66_12310).
- Nicotinate D-ribonucleoside <=> Nicotinate. Nicotinate D-ribonucleoside + Orthophosphate <=> Nicotinate + alpha-D-Ribose 1-phosphate + H+ (R02295, EC 2.4.2.1). Catalysed by purine-nucleoside phosphorylase: deoD (MNY66_13340).
- Deamino-NAD+ => Nicotinate D-ribonucleotide. Deamino-NAD+ + H2O <=> AMP + Nicotinate D-ribonucleotide (R03004, EC 3.6.1.22, 3.6.1.9). Catalysed by NAD+ diphosphatase: nudC (MNY66_01345); nucleoside triphosphate diphosphatase: mazG (MNY66_12415).
- Nicotinamide => Nicotinate. Nicotinamide + H2O <=> Nicotinate + Ammonia (R01268, EC 3.5.1.19). Catalysed by nicotinamidase/pyrazinamidase: pncA (MNY66_08590).
- NAD+ => Nicotinamide D-ribonucleotide. NAD+ + H2O <=> AMP + Nicotinamide D-ribonucleotide (R00103, EC 3.6.1.22, 3.6.1.9). Catalysed by NAD+ diphosphatase: nudC; nucleoside triphosphate diphosphatase: mazG.
- Nicotinamide D-ribonucleotide <=> NAD+. ATP + Nicotinamide D-ribonucleotide <=> Diphosphate + NAD+ (R00137, EC 2.7.7.1, 2.7.7.18). Catalysed by nicotinate-nucleotide adenylyltransferase: nadD; HTH-type transcriptional regulator, transcriptional repressor of NAD biosynthesis genes: nadR.
- NAD+ => NADP+. ATP + NAD+ <=> ADP + NADP+ (R00104, EC 2.7.1.23). Catalysed by NAD+ kinase: nadK (MNY66_10690).
- NAD+ <=> NADP+. NADPH + NAD+ <=> NADP+ + NADH (R00112, EC 1.6.1.1). Catalysed by NAD(P) transhydrogenase: sthA (MNY66_15270).
- NAD+ => Nicotinamide. NAD+ + Histone N6-acetyl-L-lysine + H2O <=> Nicotinamide + Histone-L-lysine + O-Acetyl-ADP-ribose + H+ (R10633, EC 2.3.1.286). Catalysed by NAD-dependent protein deacetylase/lipoamidase: cobB (MNY66_09305).
- NAD+ => Nicotinamide. NAD+ + Protein N6-acetyl-L-lysine + H2O <=> Nicotinamide + Protein lysine + O-Acetyl-ADP-ribose + H+ (R10634, EC 2.3.1.286). Catalysed by NAD-dependent protein deacetylase/lipoamidase: cobB.
- NAD+ <=> NADP+. NADPH + NAD+ + H+ <=> NADP+ + NADH + H+ (R13176, EC 7.1.1.1). Catalysed by proton-translocating NAD(P)+ transhydrogenase subunit alpha: pntA (MNY66_08010); proton-translocating NAD(P)+ transhydrogenase subunit beta: pntB (MNY66_08015).
- Nicotinamide D-ribonucleotide => Nicotinate D-ribonucleotide. Nicotinamide D-ribonucleotide + H2O <=> Nicotinate D-ribonucleotide + Ammonia (R02322, EC 3.5.1.42). Catalysed by nicotinamide-nucleotide amidase: pncC (MNY66_03375).
- Nicotinamide D-ribonucleotide => Nicotinamide-beta-riboside. Nicotinamide D-ribonucleotide + H2O <=> Nicotinamide-beta-riboside + Orthophosphate (R02323, EC 3.1.3.5). Catalysed by 5'/3'-nucleotidase: surE; 5'-nucleotidase / UDP-sugar diphosphatase: ushA.
- Nicotinamide-beta-riboside <=> Nicotinamide. Nicotinamide-beta-riboside + Orthophosphate <=> Nicotinamide + alpha-D-Ribose 1-phosphate (R02294, EC 2.4.2.1). Catalysed by purine-nucleoside phosphorylase: deoD.
- Nicotinamide-beta-riboside => Nicotinamide D-ribonucleotide. ATP + Nicotinamide-beta-riboside <=> ADP + Nicotinamide D-ribonucleotide (R02324, EC 2.7.1.22). Catalysed by HTH-type transcriptional regulator, transcriptional repressor of NAD biosynthesis genes: nadR.

Modules complete in this genome:
- NAD biosynthesis, aspartate => quinolinate => NAD (M00115)
